Cell cycle organisation > mitosis and meiosis > sister chromatid separation > cohesin regulator complex > mitotic-specific Kleisin-type component SCC1
Olea europaea, MapMan bin assignment (PLAZA 5.0)

Identifier: 13.3.4.1.3
Parent bin: Cell cycle organisation > mitosis and meiosis > sister chromatid separation > cohesin regulator complex

Genes assigned to this bin (4):
Oeu010360.1, Oeu013649.1, Oeu034713.1, Oeu047541.1
